S-adenosyl-L-methionine biosynthesis in Mucor lusitanicus CBS 277.49

Class: Amino-acid biosynthesis. Proteins placed by automatic annotation (unreviewed entries).

Sub-pathway: S-adenosyl-L-methionine from L-methionine
Step 1 of 1: methionine adenosyltransferase (EC 2.5.1.6). Genes: MUCCIDRAFT_155914 (A0A162TLS9)
  L-methionine + ATP + H2O = S-adenosyl-L-methionine + phosphate + diphosphate [RHEA:21080]

Not placed at a step:
Other members. Genes: MUCCIDRAFT_25399 (A0A168PRR9)
